Glycogen biosynthesis in Methylobacterium terricola

Class: Glycan biosynthesis. Proteins placed by automatic annotation (unreviewed entries).

Member: starch synthase (EC 2.4.1.21). Genes: glgA (FF100_26280, A0A5C4LC95)
  [(1->4)-alpha-D-glucosyl](n) + ADP-alpha-D-glucose = [(1->4)-alpha-D-glucosyl](n+1) + ADP + H(+) [RHEA:18189]
Other members. Genes: glgB (FF100_20475, A0A5C4LE85)
